L-arabinose degradation via L-ribulose in Flavobacterium chilense

Class: Carbohydrate degradation. Proteins placed by automatic annotation (unreviewed entries).

Sub-pathway: D-xylulose 5-phosphate from L-arabinose (bacterial route)
Step 1 of 3: L-arabinose isomerase (EC 5.3.1.4). Genes: araA (SAMN05444484_102177, A0A1M7CIZ9)
  beta-L-arabinopyranose = L-ribulose [RHEA:14821]
Step 2 of 3: ribulokinase (EC 2.7.1.16). Genes: SAMN05444484_102179 (A0A1M7CKH2)
  L-ribulose + ATP = L-ribulose 5-phosphate + ADP + H(+) [RHEA:22072]
